Arginine and proline metabolism in Cenarchaeum symbiosum (strain A)
Subsystem of Path2Models BMID000000141317, a genome-scale metabolic model of Cenarchaeum symbiosum (strain A). It holds 16 reactions and 15 genes.
The model assigns no subsystems; reactions are grouped by the KEGG pathway of their KEGG reaction, so a group may be only a fragment of its pathway. Arrows are two-way because the pipeline did not curate directions.

reaction | equation | compartment | EC | gene rule | PMID
MNXR782_i: 2-(Nomega-L-arginino)succinate arginine-lyase (fumarate-forming) | L-argininium(1+) + fumarate(2-) <=> (N(omega)-L-arginino)succinate(1-) | intracellular | 4.3.2.1 | CENSYa_1700 | -
MNXR783_i: L-Citrulline:L-aspartate ligase (AMP-forming) | H(+) + diphosphate(3-) + AMP + (N(omega)-L-arginino)succinate(1-) <=> L-citrulline zwitterion + ATP + L-aspartate(1-) | intracellular | 6.3.4.5 | CENSYa_0928 | -
MNXR3940_i: Carbamoyl-phosphate:L-ornithine carbamoyltransferase | H(+) + L-citrulline zwitterion + phosphate <=> L-ornithinium(1+) + carbamoyl phosphate(2-) | intracellular | 2.1.3.3 | CENSYa_0330 | -
MNXR32767_i: L-Glutamate:ammonia ligase (ADP-forming) | H(+) + L-glutamine zwitterion + ADP + phosphate <=> NH4(+) + ATP + L-glutamate | intracellular | 6.3.1.2 | CENSYa_1853 or CENSYa_1872 | -
MNXR30610_i: N2-Acetyl-L-ornithine:2-oxoglutarate aminotransferase | 2-oxoglutarate + N(2)-acetyl-L-ornithine zwitterion <=> 2-acetamido-5-oxopentanoate + L-glutamate | intracellular | 2.6.1.11 | CENSYa_1205 | -
MNXR571_i: N-acetyl-L-glutamate-5-semialdehyde:NADP+ 5-oxidoreductase (phosphrylating) | H(+) + N-acetyl-L-gamma-glutamyl phosphate(3-) + NADPH <=> 2-acetamido-5-oxopentanoate + NADP(+) + phosphate | intracellular | 1.2.1.38 | CENSYa_1203 | -
MNXR33333_i: L-Glutamate:NADP+ oxidoreductase (deaminating) | H2O + NADP(+) + L-glutamate <=> H(+) + NH4(+) + 2-oxoglutarate + NADPH | intracellular | 1.4.1.13, 1.4.1.2, 1.4.1.3, 1.4.1.4 | CENSYa_0213 | -
MNXR59766_i: L-erythro-4-hydroxyglutamate:2-oxoglutarate aminotransferase | 2-oxoglutarate + 4-hydroxy-L-glutamate(1-) <=> L-glutamate + D-4-hydroxy-2-oxoglutarate | intracellular | 2.6.1.1, 2.6.1.23 | CENSYa_0213 | -
MNXR59767_i: D-Aspartate:2-oxoglutarate aminotransferase | 4-hydroxy-L-glutamate(1-) + oxaloacetate <=> D-4-hydroxy-2-oxoglutarate + D-aspartate(1-) | intracellular | 2.6.1.21 | CENSYa_0213 | -
MNXR32746_i: L-Glutamine amidohydrolase | H2O + L-glutamine zwitterion <=> NH4(+) + L-glutamate | intracellular | 1.4.1.13, 1.4.7.1, 3.5.1.2, 3.5.1.38, 4.3.3.6, 6.3.5.4, 6.3.5.5 | CENSYa_1853 or CENSYa_1872 | -
MNXR32818_i: L-glutamate:NAD+ oxidoreductase (deaminating) | H2O + NAD(+) + L-glutamate <=> H(+) + NADH(2-) + NH4(+) + 2-oxoglutarate | intracellular | 1.4.1.2, 1.4.1.3, 1.4.1.4 | CENSYa_0213 | -
MNXR5297_i: Urea amidohydrolase | 2 H(+) + urea + H2O <=> CO(2) + 2 NH4(+) | intracellular | 3.5.1.5 | CENSYa_0454 or CENSYa_0455 or CENSYa_0456 | -
MNXR778_i: L-arginine carboxy-lyase (agmatine-forming) | H(+) + L-argininium(1+) <=> CO(2) + agmatinium(2+) | intracellular | 4.1.1.19 | CENSYa_0488 | -
MNXR558_i: Agmatine amidinohydrolase | H2O + agmatinium(2+) <=> urea + putrescine | intracellular | 3.5.3.11 | CENSYa_1380 | -
MNXR382_i: ATP:N-acetyl-L-glutamate 5-phosphotransferase | ATP + N-acetyl-L-glutamate(2-) <=> N-acetyl-L-gamma-glutamyl phosphate(3-) + ADP | intracellular | 2.7.2.8 | CENSYa_1204 | -
MNXR6028_i: Creatinine amidohydrolase | creatinine + H2O <=> creatine zwitterion | intracellular | 3.5.2.10 | CENSYa_0038 | -